Spermidine biosynthesis in Priestia filamentosa

Class: Amine and polyamine biosynthesis. Proteins placed by automatic annotation (unreviewed entries).

Sub-pathway: spermidine from putrescine
Step 1 of 1: spermidine synthase (EC 2.5.1.16). Genes: speE (BEH_23640, A0A0H4KR22)
  S-adenosyl 3-(methylsulfanyl)propylamine + putrescine = S-methyl-5'-thioadenosine + spermidine + H(+) [RHEA:12721]
